# Integrated stress response (ISR) signaling pathway - Rubellicoccus peritrichatus
KEGG pathway puo04156
Organism: Rubellicoccus peritrichatus (Prokaryotes > Bacteria > Verrucomicrobiota > Rubellicoccus)
Genes are placed on KEGG's reference pathway by orthology. The organism may not use every step.
Class: Cellular Processes > Cell growth and death

Genes:
htpG (RZN69_13060): molecular chaperone HtpG [K04079]
RZN69_13460: tRNA-Met [K14230]
RZN69_17090: tRNA-Ile [K14230]
RZN69_20715: tRNA-Met [K14230]
dnaK (RZN69_20935): molecular chaperone DnaK [K04043]
groL (RZN69_20925): chaperonin GroEL [K04077; EC 5.6.1.7]
